Tyrosine metabolism in Erythrobacter mangrovi
Subsystem of 2739433.3 (emmamglass/ProbioticsAndWomensHealth), a genome-scale metabolic model of Erythrobacter mangrovi. It holds 17 reactions and 13 genes.
The model file names no subsystems; reactions are grouped by the subsystem or pathway that their identifiers have in BiGG, VMH, KEGG or MetaCyc, so a group may be only a fragment of its pathway.
Identifiers like emv:HQR01_11175 are KEGG genes, often of other species, which seem to stand in for this genome's matching genes.

reaction | equation | compartment | EC | gene rule | PMID
5,6-Dihydroxyindole:oxygen oxidoreductase | 2 DHI + O2 => 2 Indole-5,6-quinone + 2 H2O | cytosol | 1.14.18.1 | emv:HQR01_11175 | -
L-Tyrosine:oxygen oxidoreductase | O2 + 2 H+ + L-Tyrosine => L-Dopa + H2O | cytosol | 1.14.18.1 | emv:HQR01_11175 | -
3,4-Dihydroxy-L-Phenylalanine Carboxy-Lyase | H+ + L-Dopa => Dopamine + CO2 | cytosol | 4.1.1.25, 4.1.1.28 | kau:B6264_28035 | -
4-(2-Aminoethyl)-1,2-benzenediol:oxygen | H2O + O2 + Dopamine => Protocatechuatealdehyde + NH3 + H2O2 | cytosol | 1.4.3.21, 1.4.3.4, 1.4.3.6 | rhk:Kim5_PB00395 | -
3,4-Dihydroxy-L-Phenylalanine:Oxygen 4,5-Oxidoreductase (Recyclizing) | O2 + L-Dopa => 4-(L-Alanin-3-yl)-2-hydroxy-cis,cis-muconate 6-semialdehyde + H+ | cytosol | 1.13.11.-, 1.13.11.29 | mtv:RVBD_0781 | -
L-Tyrosine,L-dopa:oxygen oxidoreductase | O2 + L-Tyrosine => Dopaquinone + H2O | cytosol | 1.10.3.1, 1.14.18.1 | emv:HQR01_11175 | -
L Tyrosine Carboxy Lyase Tyramine Forming | H+ + L-Tyrosine => Tyramine + CO2 | cytosol | 4.1.1.25, 4.1.1.28 | kau:B6264_28035 | -
Tyramine:oxygen oxidoreductase(deaminating)(flavin-containing) | H2O + O2 + Tyramine => 4-Hydroxyphenylacetaldehyde + NH3 + H2O2 | cytosol | 1.4.3.21, 1.4.3.4, 1.4.3.6 | rhk:Kim5_PB00395 | -
rxn01203 | 4-Oxobutanoate + Pyruvate <=> 2,4-Dihydroxyhept-2-enedioate | cytosol | 4.1.2.- | bov:BOV_0835 | -
Adrenaline Oxidase | L-Adrenaline + H2O + O2 => H2O2 + Methanamine + 3,4-Dihydroxymandelaldehyde | cytosol | 1.4.3.4 | rhk:Kim5_PB00395 | -
3,4-Dihydroxyphenylglycolaldehyde Reductase | 3,4-Dihydroxymandelaldehyde + NADH + H+ <=> 3,4-Dihydroxyphenylethyleneglycol + NAD | cytosol | 1.1.1.1 | emv:HQR01_03945 or trb:HB776_18375 or emv:HQR01_08110 or xom:XOO1325 or emv:HQR01_03435 | -
Normetanephrine Oxidase | L-Normetanephrine + H2O + O2 => 3-Methoxy-4-hydroxyphenylglycolaldehyde + NH3 + H2O2 | cytosol | 1.4.3.4 | rhk:Kim5_PB00395 | -
Metanephrine Oxidase | L-Metanephrine + H2O + O2 => H2O2 + Methanamine + 3-Methoxy-4-hydroxyphenylglycolaldehyde | cytosol | 1.4.3.4 | rhk:Kim5_PB00395 | -
3-Methoxytyramine:Oxygen Oxidoreductase (Deaminating) (Copper-Containing) | 3-Methoxytyramine + H2O + O2 => 3-Methoxy-4-hydroxyphenylacetaldehyde + NH3 + H2O2 | cytosol | 1.4.3.4 | rhk:Kim5_PB00395 | -
Noradrenaline Oxidase | Arterenol + H2O + O2 => NH3 + H2O2 + 3,4-Dihydroxymandelaldehyde | cytosol | 1.4.3.4 | rhk:Kim5_PB00395 | -
Maleylacetoacetate Isomerase, Nucleus | 4-Maleylacetoacetate <=> Fumarylacetoacetate | cytosol | 5.2.1.2 | emv:HQR01_14370 | -
4-Fumarylacetoacetate fumarylhydrola | Fumarylacetoacetate + H2O => Acetoacetate + H+ + Fumarate | cytosol | 3.7.1.2 | emv:HQR01_14365 or emv:HQR01_04285 | -

Genes: emv:HQR01_14365, emv:HQR01_04285, emv:HQR01_03945, trb:HB776_18375, emv:HQR01_08110, xom:XOO1325, emv:HQR01_03435, emv:HQR01_11175, kau:B6264_28035, bov:BOV_0835, rhk:Kim5_PB00395, emv:HQR01_14370, mtv:RVBD_0781